Gut microbiome atlas model msp_0604: D-Arginine and D-ornithine metabolism
Organism: Dorea sp. CAG:105 (metagenomic species pangenome msp_0604)
3 reactions.
The model file names no subsystems; reactions are grouped by the subsystem or pathway that their identifiers have in BiGG, VMH, KEGG or MetaCyc, so a group may be only a fragment of its pathway.

- H2O + NADP + 2,4-Diaminopentanoate <=> NADPH + NH3 + H+ + 2-Amino-4-oxopentanoate in the cytosol. D-threo-2,4-diaminopentanoate:NADP+ oxidoreductase(phosphorylating) (EC 1.2.1.12, 1.4.1.12), no gene assigned.
- D-Ornithine + 2-Oxo acid <=> H+ + 2-Oxo-5-aminovalerate + D-Amino acid in the cytosol. D-Ornithine:2-oxoglutarate aminotransferase (EC 2.6.1.21), no gene assigned.
- D-Arginine + 2-Oxo acid <=> H+ + 2-Oxo-5-guanidinopentanoate + D-Amino acid in the cytosol. D-Arginine:2-oxoglutarate aminotransferase (EC 2.6.1.21), no gene assigned.